Streptomycin biosynthesis in Calothrix sp. PCC 7507
Subsystem of KBase model GCF_000316575.1, a genome-scale metabolic model of Calothrix sp. PCC 7507. It holds 6 reactions and 11 genes.
The model file names no subsystems; reactions are grouped by the subsystem or pathway that their identifiers have in BiGG, VMH, KEGG or MetaCyc, so a group may be only a fragment of its pathway.

- Glucose-1-phosphate + TTP <-> PPi + dTDPglucose in the cytosol. dTTP:alpha-D-glucose-1-phosphate thymidylyltransferase (EC 2.7.7.24), encoded by CAL7507_RS09900.
- dTDPglucose -> H2O + dTDP-4-oxo-6-deoxy-D-glucose in the cytosol. dTDPglucose 4,6-hydro-lyase (EC 4.2.1.46), encoded by CAL7507_RS19670 and CAL7507_RS09895 and CAL7507_RS01760.
- dTDP-4-oxo-6-deoxy-D-glucose <-> dTDP-4-oxo-L-rhamnose in the cytosol. dTDP-4-dehydro-6-deoxy-D-glucose 3,5-epimerase (EC 5.1.3.13), encoded by CAL7507_RS09905 and CAL7507_RS07100.
- NADP + dTDP-rhamnose <-> NADPH + H+ + dTDP-4-oxo-L-rhamnose in the cytosol. dTDP-6-deoxy-L-mannose:NADP+ 4-oxidoreductase (EC 1.1.1.133), encoded by CAL7507_RS09910 and CAL7507_RS20620.
- H2O + Inositol 3-phosphate -> Phosphate + L-Inositol in the cytosol. 1D-myo-Inositol 3-phosphate phosphohydrolase (EC 3.1.3.25), encoded by CAL7507_RS23985.
- ATP + D-Glucose <-> ADP + H+ + D-glucose-6-phosphate in the cytosol. ATP:D-glucose 6-phosphotransferase (EC 2.7.1.1, 2.7.1.2), encoded by CAL7507_RS09625 and CAL7507_RS25930.

Genes: CAL7507_RS09905, CAL7507_RS07100, CAL7507_RS19670, CAL7507_RS09895, CAL7507_RS01760, CAL7507_RS09900, CAL7507_RS23985, CAL7507_RS09625, CAL7507_RS25930, CAL7507_RS09910, CAL7507_RS20620